Clusters of the STRING functional association network
Organism: Bacteroides caccae

GMP metabolic process, and Purine nucleotide salvage: CUO51037.1, apt, xpt, ndk, guaB, guaA_1, hpt, adk, guaA_2, pyrG, gmk
Mixed, incl. Chondroitin AC/alginate lyase, and Glycosyl Hydrolase Family 88: ugl_1, CUO50948.1, yteR_1, kduI_1, CUO59549.1, CUO61865.1, ugl_2, CUO62103.1, ugl_3, CUO64161.1, CUO64199.1, cslA_1, CUO82010.1, kduI_2, cslA_2
Mixed, incl. Polysaccharide lyase 8, and Uncharacterised conserved protein UCP014753: ugl_1, CUO50948.1, CUO61865.1, ugl_2, CUO62103.1, cslA_1, CUO82010.1, cslA_2
Mixed, incl. KduI/IolB family, and Lyase, catalytic: yteR_1, kduI_1, CUO59549.1, ugl_3, CUO64161.1, CUO64199.1, kduI_2
Purine nucleotide salvage, and GMP metabolic process: apt, hpt, adk, guaA_2, gmk
Mixed, incl. Other glycan degradation, and Oxidoreductase family, NAD-binding Rossmann fold: CUO50487.1, CUO62139.1, atsA_8, CUO74420.1, exo, exo-2, csxA, nanM_1, estA, nahA, nanH2, CUO91697.1, nanA_1, yjjL_1, CUO95826.1, crnA, exo-3, betC_1, exo-5, CUP37997.1, mscM_1, CUP47122.1, CUP47165.1, CUP47258.1, exo-6, CUP73874.1, exo-7, CUP78783.1, CUP78812.1, afr_2, iolG, CUP88921.1, CUP88958.1, CUQ02845.1, CUQ04240.1, CUQ20435.1, CUQ24201.1, CUQ24218.1, nedA_1, CUQ24272.1, CUQ24293.1, CUQ24316.1, yjjL_2, nedA_2, nanA_2, nanM_2, lutR
Mixed, incl. Glycosyl hydrolase family 20, domain 2, and Sialidase: atsA_8, exo, exo-2, csxA, nanM_1, estA, nahA, nanH2, CUO91697.1, nanA_1, yjjL_1, CUO95826.1, exo-3, exo-6, exo-7, CUP78783.1, CUP78812.1, CUQ20435.1, CUQ24201.1, CUQ24218.1, nedA_1, CUQ24272.1, CUQ24293.1, CUQ24316.1, yjjL_2, nedA_2, nanA_2, nanM_2, lutR
Mixed, incl. Sialidase, and Protein spinster-like: atsA_8, nanH2, CUO91697.1, nanA_1, yjjL_1, CUO95826.1, CUQ24218.1, nedA_1, CUQ24272.1, CUQ24293.1, CUQ24316.1, yjjL_2, nedA_2, nanA_2, nanM_2, lutR
Mixed, incl. Protein spinster-like, and DapA-like: CUO91697.1, nanA_1, yjjL_1, CUQ24218.1, CUQ24272.1, CUQ24293.1, CUQ24316.1, yjjL_2, nanA_2, nanM_2, lutR
Mixed, incl. Protein spinster-like, and PKD domain superfamily: CUQ24218.1, CUQ24272.1, CUQ24293.1, yjjL_2, nanM_2, lutR
Sialidase, and Domain of unknown function: atsA_8, nanH2, CUO95826.1, nedA_1, nedA_2
Glycosyl hydrolase family 20, domain 2, and Sialate O-acetylesterase: exo, exo-2, csxA, nanM_1, estA, nahA, exo-3, exo-6, exo-7, CUP78783.1, CUP78812.1, CUQ20435.1
N-acetyl-beta-D-galactosaminidase activity, and Sialate O-acetylesterase: exo, exo-2, csxA, nanM_1, estA, nahA
Mixed, incl. Oxidoreductase family, NAD-binding Rossmann fold, and Aminoglycoside phosphotransferase: CUO50487.1, CUO62139.1, CUO74420.1, crnA, CUP47122.1, CUP47165.1, CUP47258.1, CUP73874.1, afr_2, iolG, CUP88921.1, CUP88958.1, CUQ02845.1, CUQ04240.1
Mixed, incl. Oxidoreductase family, NAD-binding Rossmann fold, and Xylose isomerase-like TIM barrel: crnA, afr_2, iolG, CUP88921.1, CUP88958.1, CUQ02845.1
Oxidoreductase family, NAD-binding Rossmann fold, and Aminoglycoside phosphotransferase: CUO74420.1, CUP47122.1, CUP47165.1, CUP47258.1, CUP73874.1
Galactose metabolism, and Alpha-N-acetylglucosaminidase: uidA, CUO50861.1, lacZ_1, CUO56817.1, CUO56856.1, lacZ_2, lacZ_3, bga_1, lacZ_5, rafA_4, mro_1, bga_2, bgaA, mro_2, galK_1, CUO98728.1, bga_3, lacZ_8, lacZ_9, lacZ_10, CUP49262.1, CUP49302.1, lacZ_11, CUP49378.1, ebgA, bga_4, CUP77477.1, lacZ_14, CUQ11352.1, glcK, yihX_2, agaA, nagLU
Galactose metabolism, and Cellular lipid catabolic process: uidA, lacZ_1, CUO56817.1, CUO56856.1, lacZ_2, lacZ_5, rafA_4, mro_1, bga_2, bgaA, mro_2, galK_1, CUO98728.1, lacZ_8, lacZ_9, lacZ_10, CUP49262.1, CUP49302.1, lacZ_11, CUP49378.1, ebgA, bga_4, lacZ_14, glcK, yihX_2
Galactose metabolism: uidA, lacZ_1, lacZ_5, rafA_4, mro_1, bga_2, bgaA, mro_2, galK_1, CUO98728.1, lacZ_8, lacZ_9, lacZ_10, ebgA, bga_4, lacZ_14, glcK, yihX_2
Sphingolipid metabolism: uidA, lacZ_1, lacZ_5, rafA_4, bgaA, CUO98728.1, lacZ_8, lacZ_9, lacZ_10, ebgA, bga_4, lacZ_14
Glycoside hydrolase family 2, domain 5, and Cellular lipid catabolic process: uidA, lacZ_1, bgaA, CUO98728.1, lacZ_9
Glycoside hydrolase, family 2, conserved site, and Beta-galactosidase: lacZ_5, rafA_4, lacZ_8, bga_4, lacZ_14
Aldose 1-epimerase, and ROK family: mro_1, mro_2, galK_1, glcK, yihX_2
Alpha-N-acetylglucosaminidase, and Glycoside hydrolase, family 35: lacZ_3, bga_1, bga_3, CUP77477.1, CUQ11352.1, nagLU
Mixed, incl. Sulfatase, N-terminal, and Anaerobic sulphatase maturase, radical SAM: atsA_1, CUO49215.1, atsA_2, atsA_3, atsA_4, atsA_5, CUO54138.1, CUO54161.1, atsA_10, CUO95496.1, chuR, CUO95613.1, CUO95646.1, fabG_3, betC_2, CUP44604.1, CUP44642.1, CUP44676.1, CUP44706.1, CUP44746.1, apxIB_2, gatC, atsA_11, atsA_12, pkn1_2, cbh, atsA_13, exo-9, atsA_14, atsA_15, CUQ06931.1
Mixed, incl. Sulfatase, conserved site, and Peptidase S46: atsA_1, CUO49215.1, atsA_2, atsA_3, atsA_4, atsA_5, CUO54138.1, CUO54161.1, atsA_10, CUO95496.1, chuR, CUO95613.1, CUO95646.1, fabG_3, betC_2, gatC, atsA_11, atsA_12, pkn1_2, cbh, atsA_13, exo-9, atsA_14, atsA_15, CUQ06931.1
Mixed, incl. Sulfatase, conserved site, and Creatinase, N-terminal: atsA_1, CUO49215.1, atsA_2, atsA_3, atsA_4, atsA_5, atsA_10, fabG_3, betC_2, gatC, atsA_11, atsA_12, pkn1_2, cbh, atsA_14, atsA_15, CUQ06931.1
Sulfatase, N-terminal, and Organic hydroxy compound transport: atsA_1, CUO49215.1, atsA_2, atsA_3, atsA_4, atsA_5, atsA_10, fabG_3, betC_2, gatC, atsA_11, atsA_12
Sulfatase, conserved site, and Arylsulfatase activity: atsA_1, atsA_10, fabG_3, betC_2, gatC, atsA_11, atsA_12
Pyrimidine biosynthesis: pyrE, pyrC, pyrI, pyrB, pyrK, pyrD1, carA, pyrF, carB_2, preA
Type I phosphodiesterase / nucleotide pyrophosphatase, and Domain of unknown function: CUO49215.1, atsA_2, atsA_3, atsA_4, atsA_5
De novo UMP biosynthetic process: pyrE, pyrK, pyrD1, pyrF, preA
Mixed, incl. Anaerobic sulphatase maturase, radical SAM, and Clp protease: CUP44604.1, CUP44642.1, CUP44676.1, CUP44706.1, CUP44746.1, apxIB_2
Mixed, incl. Parallel beta-helix repeat, and Type I phosphodiesterase/nucleotide pyrophosphatase/phosphate transferase: CUO53824.1, ctpB_1, CUO54355.1, afsK, CUO54721.1, yrbG, kefA, CUO66995.1, CUO70466.1, CUP33986.1, CUP66374.1, CUP67686.1, CUP67727.1, glaB_3, CUP74769.1, CUP84307.1, CUP85334.1, CUP85370.1, CUP85397.1, CUP85428.1, CUP85460.1, CUP85493.1, nag3, CUP85618.1, CUP86818.1, CUQ06307.1, CUQ06338.1, phnX, phnW
Mixed, incl. Parallel beta-helix repeat, and SGNH hydrolase superfamily: CUO53824.1, afsK, CUO66995.1, CUO70466.1, CUP33986.1, CUP66374.1, CUP67686.1, CUP67727.1, glaB_3, CUP74769.1, CUP85334.1, CUP85370.1, CUP85397.1, CUP85428.1, CUP85460.1, CUP85493.1, nag3, CUP85618.1, CUP86818.1, CUQ06307.1, CUQ06338.1, phnX, phnW
Mixed, incl. Phosphonate and phosphinate metabolism, and Type I phosphodiesterase/nucleotide pyrophosphatase/phosphate transferase: CUO53824.1, afsK, CUO66995.1, CUO70466.1, CUP33986.1, CUP66374.1, CUP67686.1, CUP67727.1, glaB_3, CUP74769.1, nag3, CUP85618.1, CUP86818.1, CUQ06307.1, CUQ06338.1, phnX, phnW
Mixed, incl. Type I phosphodiesterase/nucleotide pyrophosphatase/phosphate transferase, and Parallel beta-helix repeat: CUO53824.1, afsK, CUO66995.1, CUO70466.1, CUP33986.1, CUP66374.1, glaB_3, CUP74769.1, nag3, CUP85618.1, CUP86818.1
Type I phosphodiesterase/nucleotide pyrophosphatase/phosphate transferase, and Enterobacterial common antigen metabolic process: CUO53824.1, afsK, CUO66995.1, CUO70466.1, CUP86818.1
Mixed, incl. Molecular adaptor activity, and Right handed beta helix domain: CUP85334.1, CUP85370.1, CUP85397.1, CUP85428.1, CUP85460.1, CUP85493.1
Mixed, incl. Mechanosensitive ion channel MscS, C-terminal, and Tail specific protease: ctpB_1, CUO54355.1, CUO54721.1, yrbG, kefA, CUP84307.1
